Organism: Domibacillus aminovorans. Proteins placed by automatic annotation (unreviewed entries).

Sub-pathway: (S)-malate from fumarate
Step 1 of 1: fumarate hydratase (EC 4.2.1.2). Genes: fumC (AWH49_00395, A0A177LC89)
  (S)-malate = fumarate + H2O [RHEA:12460]

Sub-pathway: oxaloacetate from (S)-malate (quinone route)
Step 1 of 1: malate dehydrogenase (quinone) (EC 1.1.5.4). Genes: mqo (AWH49_09585, A0A177KIR4)
  (S)-malate + a quinone = a quinol + oxaloacetate [RHEA:46012]

Sub-pathway: isocitrate from oxaloacetate
Step 1 of 2: citrate synthase (unknown stereospecificity) (EC 2.3.3.16); citrate (Si)-synthase (EC 2.3.3.1). Genes: AWH49_08185 (A0A177LDF3)
  oxaloacetate + acetyl-CoA + H2O = citrate + CoA + H(+) [RHEA:16845]
Step 2 of 2: aconitate hydratase (EC 4.2.1.3). Genes: AWH49_07030 (A0A177LBL4)
  citrate = D-threo-isocitrate [RHEA:10336]

Sub-pathway: succinate from succinyl-CoA (ligase route)
Step 1 of 1: succinate--CoA ligase (ADP-forming) (EC 6.2.1.5); succinate--CoA ligase (GDP-forming) (EC 6.2.1.4). Genes: sucD (AWH49_01125, A0A177KKU7), sucC (AWH49_01130, A0A177LA98)
  succinate + ATP + CoA = succinyl-CoA + ADP + phosphate [RHEA:17661]
  GTP + succinate + CoA = succinyl-CoA + GDP + phosphate [RHEA:22120]

Pathway: tricarboxylic acid cycle (carbohydrate metabolism) in Domibacillus aminovorans.
